A KEGG organism pathway
Organism: Pasteurellaceae bacterium NI1060 (Prokaryotes > Bacteria > other Gammaproteobacteria > unclassified Pasteurellaceae)
Derived from the reference map by orthology, which does not show that the pathway is active here.
Only part of this genome's gene assignments is listed here.

Reaction sequence 1:
Step 1: Phosphoenolpyruvate + CO2 => Oxaloacetate. Orthophosphate + Oxaloacetate <=> H2O + Phosphoenolpyruvate + CO2 (R00345, EC 4.1.1.31). Catalysed by phosphoenolpyruvate carboxylase: AC062_2225.
Step 2: Oxaloacetate => (S)-Malate. (S)-Malate + NAD+ <=> Oxaloacetate + NADH + H+ (R00342, EC 1.1.1.37). Catalysed by malate dehydrogenase: AC062_2424.

Reaction sequence 2 (genes listed for only part of it):
Step 1: CO2 + D-Ribulose 1,5-bisphosphate => 3-Phospho-D-glycerate. Reaction R00024.
Step 2: 3-Phospho-D-glycerate => 3-Phospho-D-glyceroyl phosphate. ATP + 3-Phospho-D-glycerate <=> ADP + 3-Phospho-D-glyceroyl phosphate (R01512, EC 2.7.2.3). Catalysed by phosphoglycerate kinase: AC062_1310.
Step 3: 3-Phospho-D-glyceroyl phosphate => D-Glyceraldehyde 3-phosphate. D-Glyceraldehyde 3-phosphate + Orthophosphate + NAD+ <=> 3-Phospho-D-glyceroyl phosphate + NADH + H+ (R01061, EC 1.2.1.12). Catalysed by glyceraldehyde 3-phosphate dehydrogenase (phosphorylating): AC062_0508.
Step 4: D-Glyceraldehyde 3-phosphate <=> Glycerone phosphate (R01015, EC 5.3.1.1). Catalysed by triosephosphate isomerase (TIM): AC062_1201.
Step 5: D-Glyceraldehyde 3-phosphate + Glycerone phosphate => D-Fructose 1,6-bisphosphate. D-Fructose 1,6-bisphosphate <=> Glycerone phosphate + D-Glyceraldehyde 3-phosphate (R01068, EC 4.1.2.13). Catalysed by fructose-bisphosphate aldolase, class II: AC062_1311.
Step 6: D-Fructose 1,6-bisphosphate => D-Fructose 6-phosphate. D-Fructose 1,6-bisphosphate + H2O <=> D-Fructose 6-phosphate + Orthophosphate (R00762, EC 3.1.3.11). Catalysed by fructose-1,6-bisphosphatase II: AC062_1028; fructose-1,6-bisphosphatase I: AC062_0116.
Step 7: D-Fructose 6-phosphate + D-Glyceraldehyde 3-phosphate <=> D-Erythrose 4-phosphate + D-Xylulose 5-phosphate (R01067, EC 2.2.1.1). Catalysed by transketolase: AC062_1717.
Step 8: D-Erythrose 4-phosphate + Glycerone phosphate => Sedoheptulose 1,7-bisphosphate. Sedoheptulose 1,7-bisphosphate <=> Glycerone phosphate + D-Erythrose 4-phosphate (R01829, EC 4.1.2.13). Catalysed by fructose-bisphosphate aldolase, class II: AC062_1311.
Step 9: From the product of step 7: D-Erythrose 4-phosphate + D-Fructose 6-phosphate => Sedoheptulose 7-phosphate + D-Glyceraldehyde 3-phosphate. Sedoheptulose 7-phosphate + D-Glyceraldehyde 3-phosphate <=> D-Erythrose 4-phosphate + D-Fructose 6-phosphate (R08575, EC 2.2.1.2). Catalysed by transaldolase: AC062_1109.
Step 10: From the product of step 8: Sedoheptulose 1,7-bisphosphate => Sedoheptulose 7-phosphate. Reaction R01845.
Step 11: Sedoheptulose 7-phosphate + D-Glyceraldehyde 3-phosphate <=> D-Ribose 5-phosphate + D-Xylulose 5-phosphate (R01641, EC 2.2.1.1). Catalysed by transketolase: AC062_1717.
Step 12: D-Ribose 5-phosphate <=> D-Ribulose 5-phosphate (R01056, EC 5.3.1.6). Catalysed by ribose 5-phosphate isomerase A: AC062_0835.
Step 13: From the product of step 11: D-Xylulose 5-phosphate => D-Ribulose 5-phosphate. D-Ribulose 5-phosphate <=> D-Xylulose 5-phosphate (R01529, EC 5.1.3.1). Catalysed by ribulose-phosphate 3-epimerase: AC062_0840.
Step 14: D-Ribulose 5-phosphate => D-Ribulose 1,5-bisphosphate. Reaction R01523.

Further reactions:
  Oxaloacetate => Phosphoenolpyruvate. ATP + Oxaloacetate <=> ADP + Phosphoenolpyruvate + CO2 (R00341, EC 4.1.1.49). Catalysed by phosphoenolpyruvate carboxykinase (ATP): AC062_0768.
  (S)-Malate <=> Pyruvate + CO2. (S)-Malate + NADP+ <=> Pyruvate + CO2 + NADPH + H+ (R00216, EC 1.1.1.40). Catalysed by malate dehydrogenase (oxaloacetate-decarboxylating)(NADP+): AC062_1793.

This pathway is Carbon fixation in photosynthetic organisms - Pasteurellaceae bacterium NI1060.
KEGG pathway pban00710
Class: Metabolism > Energy metabolism

Modules complete in this genome:
  CAM (Crassulacean acid metabolism), dark (M00168)
